Regulon: Glyma.09G248200 targets (part 8 of 9)
Species: Glycine max
Database: PlantRegMap
Method: promoter scan with the factor's binding motif, no further support

Genes with the motif in their promoter, continued:
Glyma.18G119600, Glyma.18G119700, Glyma.18G120000, Glyma.18G121500, Glyma.18G121600, Glyma.18G121700, Glyma.18G122000, Glyma.18G122700, Glyma.18G122900, Glyma.18G123000, Glyma.18G123100, Glyma.18G123300, Glyma.18G123400, Glyma.18G123500, Glyma.18G123600, Glyma.18G123800, Glyma.18G125000, Glyma.18G125100, Glyma.18G125300, Glyma.18G125500, Glyma.18G126500, Glyma.18G126600, Glyma.18G126800, Glyma.18G127100, Glyma.18G127200,
Glyma.18G127800, Glyma.18G128100, Glyma.18G128200, Glyma.18G128300, Glyma.18G128900, Glyma.18G129000, Glyma.18G129600, Glyma.18G130000, Glyma.18G130100, Glyma.18G130500, Glyma.18G131000, Glyma.18G131900, Glyma.18G132200, Glyma.18G133300, Glyma.18G133500, Glyma.18G133700, Glyma.18G133800, Glyma.18G134100, Glyma.18G134200, Glyma.18G134700, Glyma.18G135000, Glyma.18G136200, Glyma.18G136900, Glyma.18G138700, Glyma.18G138900,
Glyma.18G139600, Glyma.18G140200, Glyma.18G140300, Glyma.18G140600, Glyma.18G140900, Glyma.18G141000, Glyma.18G141200, Glyma.18G141400, Glyma.18G141500, Glyma.18G141600, Glyma.18G141800, Glyma.18G142200, Glyma.18G142900, Glyma.18G143300, Glyma.18G143600, Glyma.18G144500, Glyma.18G145300, Glyma.18G145400, Glyma.18G145500, Glyma.18G146100, Glyma.18G146600, Glyma.18G146700, Glyma.18G147300, Glyma.18G147500, Glyma.18G147600,
Glyma.18G148000, Glyma.18G149300, Glyma.18G150800, Glyma.18G152300, Glyma.18G152400, Glyma.18G152500, Glyma.18G152900, Glyma.18G153000, Glyma.18G153900, Glyma.18G154800, Glyma.18G155200, Glyma.18G155900, Glyma.18G156500, Glyma.18G156600, Glyma.18G157900, Glyma.18G159200, Glyma.18G159500, Glyma.18G159600, Glyma.18G159900, Glyma.18G160000, Glyma.18G160600, Glyma.18G160800, Glyma.18G160900, Glyma.18G161400, Glyma.18G161500,
Glyma.18G161900, Glyma.18G162200, Glyma.18G162300, Glyma.18G162400, Glyma.18G162500, Glyma.18G162600, Glyma.18G162900, Glyma.18G163100, Glyma.18G163200, Glyma.18G163900, Glyma.18G164100, Glyma.18G164500, Glyma.18G164800, Glyma.18G165000, Glyma.18G165600, Glyma.18G166300, Glyma.18G166400, Glyma.18G166700, Glyma.18G166800, Glyma.18G167500, Glyma.18G167700, Glyma.18G167800, Glyma.18G168400, Glyma.18G168800, Glyma.18G169300,
Glyma.18G169500, Glyma.18G169900, Glyma.18G170700, Glyma.18G171000, Glyma.18G171100, Glyma.18G171300, Glyma.18G171400, Glyma.18G171600, Glyma.18G171700, Glyma.18G172000, Glyma.18G173200, Glyma.18G173300, Glyma.18G174600, Glyma.18G174700, Glyma.18G175000, Glyma.18G175400, Glyma.18G175800, Glyma.18G176000, Glyma.18G176100, Glyma.18G176300, Glyma.18G176400, Glyma.18G176600, Glyma.18G177100, Glyma.18G178300, Glyma.18G178500,
Glyma.18G178600, Glyma.18G178800, Glyma.18G178900, Glyma.18G179200, Glyma.18G179600, Glyma.18G180300, Glyma.18G180400, Glyma.18G180500, Glyma.18G181000, Glyma.18G181200, Glyma.18G181700, Glyma.18G182500, Glyma.18G182900, Glyma.18G183100, Glyma.18G183900, Glyma.18G184000, Glyma.18G184500, Glyma.18G184600, Glyma.18G184700, Glyma.18G185200, Glyma.18G185400, Glyma.18G185700, Glyma.18G186200, Glyma.18G186800, Glyma.18G187100,
Glyma.18G187300, Glyma.18G187600, Glyma.18G188600, Glyma.18G188700, Glyma.18G189300, Glyma.18G189400, Glyma.18G189500, Glyma.18G189600, Glyma.18G189700, Glyma.18G190300, Glyma.18G190400, Glyma.18G190500, Glyma.18G190600, Glyma.18G190700, Glyma.18G191000, Glyma.18G191400, Glyma.18G192100, Glyma.18G192300, Glyma.18G192400, Glyma.18G192800, Glyma.18G194000, Glyma.18G194300, Glyma.18G194400, Glyma.18G194500, Glyma.18G194600,
Glyma.18G195300, Glyma.18G196300, Glyma.18G196600, Glyma.18G196900, Glyma.18G197100, Glyma.18G197600, Glyma.18G197700, Glyma.18G197800, Glyma.18G198900, Glyma.18G199600, Glyma.18G200100, Glyma.18G200300, Glyma.18G200500, Glyma.18G201000, Glyma.18G201300, Glyma.18G201500, Glyma.18G201900, Glyma.18G202800, Glyma.18G203100, Glyma.18G203700, Glyma.18G204200, Glyma.18G204800, Glyma.18G204900, Glyma.18G205800, Glyma.18G206200,
Glyma.18G208000, Glyma.18G208100, Glyma.18G208300, Glyma.18G208400, Glyma.18G208700, Glyma.18G209100, Glyma.18G209200, Glyma.18G209400, Glyma.18G209800, Glyma.18G209900, Glyma.18G210100, Glyma.18G210700, Glyma.18G211000, Glyma.18G211500, Glyma.18G211800, Glyma.18G212100, Glyma.18G212400, Glyma.18G212500, Glyma.18G213000, Glyma.18G213100, Glyma.18G213200, Glyma.18G213500, Glyma.18G215000, Glyma.18G215700, Glyma.18G215900,
Glyma.18G216200, Glyma.18G216400, Glyma.18G216800, Glyma.18G217200, Glyma.18G217500, Glyma.18G217700, Glyma.18G218100, Glyma.18G218300, Glyma.18G218400, Glyma.18G219100, Glyma.18G219600, Glyma.18G219700, Glyma.18G221000, Glyma.18G221200, Glyma.18G221600, Glyma.18G223100, Glyma.18G224200, Glyma.18G224300, Glyma.18G224700, Glyma.18G224800, Glyma.18G225100, Glyma.18G225300, Glyma.18G225500, Glyma.18G225800, Glyma.18G225900,
Glyma.18G226200, Glyma.18G227300, Glyma.18G227500, Glyma.18G227700, Glyma.18G228500, Glyma.18G229200, Glyma.18G229300, Glyma.18G229500, Glyma.18G230500, Glyma.18G230800, Glyma.18G231300, Glyma.18G231400, Glyma.18G231500, Glyma.18G231700, Glyma.18G232000, Glyma.18G232300, Glyma.18G232600, Glyma.18G233100, Glyma.18G233200, Glyma.18G233600, Glyma.18G234100, Glyma.18G234200, Glyma.18G234900, Glyma.18G235200, Glyma.18G235300,
Glyma.18G236000, Glyma.18G237700, Glyma.18G237900, Glyma.18G238000, Glyma.18G238200, Glyma.18G238900, Glyma.18G239200, Glyma.18G239400, Glyma.18G239500, Glyma.18G239800, Glyma.18G239900, Glyma.18G240100, Glyma.18G240900, Glyma.18G241100, Glyma.18G241500, Glyma.18G242300, Glyma.18G242500, Glyma.18G243100, Glyma.18G243200, Glyma.18G243300, Glyma.18G243400, Glyma.18G243500, Glyma.18G244000, Glyma.18G244200, Glyma.18G244300,
Glyma.18G244600, Glyma.18G245400, Glyma.18G245500, Glyma.18G245700, Glyma.18G246200, Glyma.18G247900, Glyma.18G248100, Glyma.18G248400, Glyma.18G248600, Glyma.18G248900, Glyma.18G249800, Glyma.18G250300, Glyma.18G251300, Glyma.18G251500, Glyma.18G251600, Glyma.18G253400, Glyma.18G254900, Glyma.18G255100, Glyma.18G255800, Glyma.18G256200, Glyma.18G256300, Glyma.18G257200, Glyma.18G257300, Glyma.18G258100, Glyma.18G258400,
Glyma.18G258800, Glyma.18G258900, Glyma.18G259200, Glyma.18G260200, Glyma.18G260300, Glyma.18G260500, Glyma.18G261100, Glyma.18G261600, Glyma.18G262200, Glyma.18G262700, Glyma.18G262800, Glyma.18G263000, Glyma.18G263400, Glyma.18G263600, Glyma.18G264200, Glyma.18G264400, Glyma.18G264600, Glyma.18G264700, Glyma.18G264800, Glyma.18G264900, Glyma.18G265000, Glyma.18G265100, Glyma.18G265200, Glyma.18G265500, Glyma.18G265900,
Glyma.18G266400, Glyma.18G266900, Glyma.18G267200, Glyma.18G267900, Glyma.18G268100, Glyma.18G268200, Glyma.18G268400, Glyma.18G268500, Glyma.18G268900, Glyma.18G269400, Glyma.18G270300, Glyma.18G270500, Glyma.18G270900, Glyma.18G271200, Glyma.18G271900, Glyma.18G272100, Glyma.18G273000, Glyma.18G273100, Glyma.18G273200, Glyma.18G273600, Glyma.18G273900, Glyma.18G274700, Glyma.18G275000, Glyma.18G275400, Glyma.18G275500,
Glyma.18G276300, Glyma.18G276400, Glyma.18G276500, Glyma.18G276900, Glyma.18G277800, Glyma.18G278800, Glyma.18G280700, Glyma.18G281200, Glyma.18G281300, Glyma.18G281400, Glyma.18G281700, Glyma.18G281800, Glyma.18G282200, Glyma.18G282400, Glyma.18G283000, Glyma.18G283200, Glyma.18G283600, Glyma.18G283900, Glyma.18G284600, Glyma.18G285300, Glyma.18G286100, Glyma.18G286200, Glyma.18G287600, Glyma.18G288000, Glyma.18G288100,
Glyma.18G288200, Glyma.18G288400, Glyma.18G288500, Glyma.18G290800, Glyma.18G291100, Glyma.18G291200, Glyma.18G292300, Glyma.18G292400, Glyma.18G292500, Glyma.18G292800, Glyma.18G293000, Glyma.18G294800, Glyma.18G294900, Glyma.18G295500, Glyma.18G295600, Glyma.18G296000, Glyma.18G296100, Glyma.18G296200, Glyma.18G296700, Glyma.18G297000, Glyma.18G297100, Glyma.18G297300, Glyma.18G297800, Glyma.18G298500, Glyma.18G298800,
Glyma.18G299300, Glyma.18G299400, Glyma.18G299800, Glyma.18G300100, Glyma.18G300400, Glyma.18G300600, Glyma.18G300900, Glyma.18G301000, Glyma.18G301500, Glyma.18G302000, Glyma.19G000400, Glyma.19G000600, Glyma.19G000700, Glyma.19G000800, Glyma.19G001000, Glyma.19G001300, Glyma.19G001600, Glyma.19G001900, Glyma.19G002000, Glyma.19G003100, Glyma.19G003400, Glyma.19G003600, Glyma.19G004100, Glyma.19G004800, Glyma.19G005000,
Glyma.19G005600, Glyma.19G005700, Glyma.19G006000, Glyma.19G006200, Glyma.19G006500, Glyma.19G007000, Glyma.19G007500, Glyma.19G008500, Glyma.19G008900, Glyma.19G009000, Glyma.19G009100, Glyma.19G009500, Glyma.19G009700, Glyma.19G010900, Glyma.19G011100, Glyma.19G011300, Glyma.19G011400, Glyma.19G011700, Glyma.19G011800, Glyma.19G012000, Glyma.19G012300, Glyma.19G012700, Glyma.19G012900, Glyma.19G014000, Glyma.19G014200,
Glyma.19G015400, Glyma.19G015500, Glyma.19G015700, Glyma.19G016300, Glyma.19G016400, Glyma.19G016600, Glyma.19G017300, Glyma.19G017700, Glyma.19G017800, Glyma.19G018400, Glyma.19G018700, Glyma.19G018800, Glyma.19G019100, Glyma.19G019400, Glyma.19G019800, Glyma.19G020100, Glyma.19G020300, Glyma.19G021100, Glyma.19G022100, Glyma.19G022700, Glyma.19G024000, Glyma.19G024400, Glyma.19G024700, Glyma.19G024900, Glyma.19G025100,
Glyma.19G025200, Glyma.19G025500, Glyma.19G026400, Glyma.19G026600, Glyma.19G028800, Glyma.19G028900, Glyma.19G029500, Glyma.19G029600, Glyma.19G029700, Glyma.19G030000, Glyma.19G030500, Glyma.19G030600, Glyma.19G030700, Glyma.19G031100, Glyma.19G031600, Glyma.19G032300, Glyma.19G032800, Glyma.19G033300, Glyma.19G033400, Glyma.19G034000, Glyma.19G035200, Glyma.19G035300, Glyma.19G035600, Glyma.19G035700, Glyma.19G035900,
Glyma.19G036400, Glyma.19G036800, Glyma.19G036900, Glyma.19G037000, Glyma.19G037400, Glyma.19G037900, Glyma.19G038000, Glyma.19G038100, Glyma.19G038300, Glyma.19G038400, Glyma.19G039100, Glyma.19G039800, Glyma.19G039900, Glyma.19G040300, Glyma.19G040400, Glyma.19G040900, Glyma.19G041100, Glyma.19G041200, Glyma.19G041300, Glyma.19G041600, Glyma.19G041700, Glyma.19G041900, Glyma.19G042500, Glyma.19G042800, Glyma.19G043100,
Glyma.19G043600, Glyma.19G044200, Glyma.19G044600, Glyma.19G044900, Glyma.19G045400, Glyma.19G045500, Glyma.19G045700, Glyma.19G046000, Glyma.19G046100, Glyma.19G046500, Glyma.19G046600, Glyma.19G046800, Glyma.19G047400, Glyma.19G047500, Glyma.19G047800, Glyma.19G047900, Glyma.19G048000, Glyma.19G048100, Glyma.19G048200, Glyma.19G048300, Glyma.19G048700, Glyma.19G048800, Glyma.19G049000, Glyma.19G049100, Glyma.19G049600,
Glyma.19G050400, Glyma.19G051400, Glyma.19G051800, Glyma.19G052200, Glyma.19G052300, Glyma.19G052500, Glyma.19G053500, Glyma.19G053800, Glyma.19G055000, Glyma.19G055200, Glyma.19G055600, Glyma.19G055700, Glyma.19G057900, Glyma.19G058100, Glyma.19G058400, Glyma.19G058800, Glyma.19G059900, Glyma.19G060500, Glyma.19G060700, Glyma.19G061000, Glyma.19G061100, Glyma.19G061200, Glyma.19G061300, Glyma.19G061700, Glyma.19G062000,
Glyma.19G062300, Glyma.19G062500, Glyma.19G062600, Glyma.19G062700, Glyma.19G064100, Glyma.19G065200, Glyma.19G065600, Glyma.19G066200, Glyma.19G066300, Glyma.19G067600, Glyma.19G067800, Glyma.19G067900, Glyma.19G068300, Glyma.19G069800, Glyma.19G070000, Glyma.19G070100, Glyma.19G070800, Glyma.19G070900, Glyma.19G071000, Glyma.19G071600, Glyma.19G072300, Glyma.19G072500, Glyma.19G073600, Glyma.19G074800, Glyma.19G075200,
Glyma.19G075300, Glyma.19G076200, Glyma.19G076500, Glyma.19G077200, Glyma.19G077600, Glyma.19G077900, Glyma.19G078000, Glyma.19G078200, Glyma.19G078400, Glyma.19G078800, Glyma.19G079000, Glyma.19G079400, Glyma.19G080000, Glyma.19G080500, Glyma.19G080700, Glyma.19G080800, Glyma.19G081100, Glyma.19G081400, Glyma.19G081900, Glyma.19G082500, Glyma.19G082700, Glyma.19G082900, Glyma.19G083300, Glyma.19G083400, Glyma.19G083700,
Glyma.19G084800, Glyma.19G085000, Glyma.19G085200, Glyma.19G086100, Glyma.19G086300, Glyma.19G086400, Glyma.19G086700, Glyma.19G088400, Glyma.19G088500, Glyma.19G088700, Glyma.19G088800, Glyma.19G089100, Glyma.19G089200, Glyma.19G089400, Glyma.19G089900, Glyma.19G090000, Glyma.19G090500, Glyma.19G091000, Glyma.19G091100, Glyma.19G091200, Glyma.19G091500, Glyma.19G091700, Glyma.19G092000, Glyma.19G092400, Glyma.19G092600,
Glyma.19G092800, Glyma.19G093100, Glyma.19G093200, Glyma.19G093900, Glyma.19G094000, Glyma.19G094200, Glyma.19G094400, Glyma.19G095200, Glyma.19G095400, Glyma.19G095700, Glyma.19G096100, Glyma.19G096400, Glyma.19G096500, Glyma.19G096900, Glyma.19G097100, Glyma.19G097200, Glyma.19G097700, Glyma.19G098000, Glyma.19G098300, Glyma.19G098500, Glyma.19G098600, Glyma.19G098700, Glyma.19G098900, Glyma.19G099200, Glyma.19G100000,
Glyma.19G101000, Glyma.19G102200, Glyma.19G102700, Glyma.19G103200, Glyma.19G103600, Glyma.19G104100, Glyma.19G104400, Glyma.19G105100, Glyma.19G105500, Glyma.19G106200, Glyma.19G106400, Glyma.19G106500, Glyma.19G106700, Glyma.19G106800, Glyma.19G107600, Glyma.19G107700, Glyma.19G107900, Glyma.19G108500, Glyma.19G108600, Glyma.19G108700, Glyma.19G108800, Glyma.19G108900, Glyma.19G109100, Glyma.19G109400, Glyma.19G109500,
Glyma.19G109900, Glyma.19G110200, Glyma.19G110500, Glyma.19G110700, Glyma.19G110800, Glyma.19G110900, Glyma.19G111200, Glyma.19G112500, Glyma.19G112600, Glyma.19G112700, Glyma.19G112900, Glyma.19G113700, Glyma.19G114000, Glyma.19G114100, Glyma.19G114500, Glyma.19G114600, Glyma.19G115200, Glyma.19G115300, Glyma.19G115800, Glyma.19G115900, Glyma.19G116900, Glyma.19G117100, Glyma.19G117200, Glyma.19G118000, Glyma.19G118100,
Glyma.19G118200, Glyma.19G118500, Glyma.19G118600, Glyma.19G120100, Glyma.19G120300, Glyma.19G120600, Glyma.19G121400, Glyma.19G121600, Glyma.19G122300, Glyma.19G122500, Glyma.19G122600, Glyma.19G122800, Glyma.19G123300, Glyma.19G123600, Glyma.19G123900, Glyma.19G124100, Glyma.19G124300, Glyma.19G125000, Glyma.19G125100, Glyma.19G125900, Glyma.19G126600, Glyma.19G127100, Glyma.19G127200, Glyma.19G127800, Glyma.19G128400,
Glyma.19G128800, Glyma.19G128900, Glyma.19G129000, Glyma.19G129100, Glyma.19G129200, Glyma.19G129400, Glyma.19G130100, Glyma.19G130700, Glyma.19G131000, Glyma.19G131700, Glyma.19G132500, Glyma.19G132600, Glyma.19G132800, Glyma.19G133000, Glyma.19G133500, Glyma.19G133700, Glyma.19G134500, Glyma.19G134800, Glyma.19G135200, Glyma.19G136200, Glyma.19G136500, Glyma.19G137100, Glyma.19G137300, Glyma.19G137500, Glyma.19G137600,
Glyma.19G138100, Glyma.19G138400, Glyma.19G138700, Glyma.19G139500, Glyma.19G141000, Glyma.19G141100, Glyma.19G142400, Glyma.19G142500, Glyma.19G142900, Glyma.19G143300, Glyma.19G143500, Glyma.19G144900, Glyma.19G145000, Glyma.19G145300, Glyma.19G145400, Glyma.19G145600, Glyma.19G145700, Glyma.19G146000, Glyma.19G147000, Glyma.19G147200, Glyma.19G147900, Glyma.19G148700, Glyma.19G148800, Glyma.19G148900, Glyma.19G149100,
Glyma.19G149500, Glyma.19G149600, Glyma.19G150200, Glyma.19G150300, Glyma.19G150400, Glyma.19G150700, Glyma.19G151400, Glyma.19G151900, Glyma.19G152000, Glyma.19G152800, Glyma.19G153000, Glyma.19G153100, Glyma.19G153300, Glyma.19G153800, Glyma.19G154500, Glyma.19G154600, Glyma.19G154700, Glyma.19G155100, Glyma.19G156000, Glyma.19G156100, Glyma.19G156300, Glyma.19G157500, Glyma.19G157800, Glyma.19G158100, Glyma.19G158300,
Glyma.19G159300, Glyma.19G159400, Glyma.19G159800, Glyma.19G160000, Glyma.19G161200, Glyma.19G161500, Glyma.19G161600, Glyma.19G161700, Glyma.19G161800, Glyma.19G162000, Glyma.19G162100, Glyma.19G162200, Glyma.19G163400, Glyma.19G163500, Glyma.19G163600, Glyma.19G164100, Glyma.19G164200, Glyma.19G164400, Glyma.19G164600, Glyma.19G164800, Glyma.19G164900, Glyma.19G165300, Glyma.19G165800, Glyma.19G166100, Glyma.19G166400,
Glyma.19G166500, Glyma.19G166700, Glyma.19G166900, Glyma.19G167200, Glyma.19G167600, Glyma.19G167700, Glyma.19G168300, Glyma.19G168800, Glyma.19G169100, Glyma.19G169200, Glyma.19G169500, Glyma.19G169900, Glyma.19G170300, Glyma.19G170500, Glyma.19G170800, Glyma.19G170900, Glyma.19G171100, Glyma.19G171300, Glyma.19G171400, Glyma.19G171600, Glyma.19G172100, Glyma.19G172200, Glyma.19G172700, Glyma.19G173100, Glyma.19G173600,
Glyma.19G173800, Glyma.19G173900, Glyma.19G174600, Glyma.19G175100, Glyma.19G175800, Glyma.19G176300, Glyma.19G176800, Glyma.19G177500, Glyma.19G177900, Glyma.19G178300, Glyma.19G178500, Glyma.19G178700, Glyma.19G178900, Glyma.19G179000, Glyma.19G179300, Glyma.19G179400, Glyma.19G179500, Glyma.19G179900, Glyma.19G180900, Glyma.19G182500, Glyma.19G182600, Glyma.19G182700, Glyma.19G183200, Glyma.19G184100, Glyma.19G184300,
Glyma.19G184900, Glyma.19G185000, Glyma.19G185200, Glyma.19G186600, Glyma.19G187200, Glyma.19G187800, Glyma.19G187900, Glyma.19G188100, Glyma.19G188300, Glyma.19G188400, Glyma.19G188700, Glyma.19G189000, Glyma.19G189100, Glyma.19G190000, Glyma.19G190100, Glyma.19G190400, Glyma.19G191100, Glyma.19G191600, Glyma.19G191700, Glyma.19G191800, Glyma.19G191900, Glyma.19G192100, Glyma.19G192300, Glyma.19G193400, Glyma.19G193700,
Glyma.19G193800, Glyma.19G193900, Glyma.19G194000, Glyma.19G194300, Glyma.19G194900, Glyma.19G195000, Glyma.19G195100, Glyma.19G195800, Glyma.19G197200, Glyma.19G197400, Glyma.19G197500, Glyma.19G197600, Glyma.19G198500, Glyma.19G198600, Glyma.19G199000, Glyma.19G199300, Glyma.19G199500, Glyma.19G199600, Glyma.19G200000, Glyma.19G200100, Glyma.19G200700, Glyma.19G201400, Glyma.19G201600, Glyma.19G202500, Glyma.19G202800,
Glyma.19G203800, Glyma.19G204500, Glyma.19G204800, Glyma.19G205000, Glyma.19G205200, Glyma.19G205300, Glyma.19G205400, Glyma.19G206200, Glyma.19G207000, Glyma.19G207200, Glyma.19G207300, Glyma.19G207400, Glyma.19G207500, Glyma.19G208400, Glyma.19G208600, Glyma.19G209300, Glyma.19G210100, Glyma.19G210200, Glyma.19G210400, Glyma.19G210800, Glyma.19G211100, Glyma.19G211300, Glyma.19G212500, Glyma.19G212700, Glyma.19G212900,
Glyma.19G213000, Glyma.19G213400, Glyma.19G213700, Glyma.19G214900, Glyma.19G215400, Glyma.19G215700, Glyma.19G215800, Glyma.19G215900, Glyma.19G216000, Glyma.19G216200, Glyma.19G216400, Glyma.19G216500, Glyma.19G216600, Glyma.19G217400, Glyma.19G217500, Glyma.19G217700, Glyma.19G218700, Glyma.19G219200, Glyma.19G220100, Glyma.19G221000, Glyma.19G221400, Glyma.19G221700, Glyma.19G222000, Glyma.19G222200, Glyma.19G222800,
Glyma.19G223000, Glyma.19G223100, Glyma.19G223700, Glyma.19G224100, Glyma.19G224500, Glyma.19G225300, Glyma.19G225400, Glyma.19G225700, Glyma.19G225800, Glyma.19G225900, Glyma.19G226000, Glyma.19G226300, Glyma.19G226600, Glyma.19G226700, Glyma.19G227100, Glyma.19G227200, Glyma.19G227600, Glyma.19G227700, Glyma.19G228000, Glyma.19G228100, Glyma.19G228500, Glyma.19G228600, Glyma.19G228900, Glyma.19G229200, Glyma.19G229300,
Glyma.19G229500, Glyma.19G230000, Glyma.19G230100, Glyma.19G230300, Glyma.19G230600, Glyma.19G231600, Glyma.19G231700, Glyma.19G231900, Glyma.19G232500, Glyma.19G232800, Glyma.19G234600, Glyma.19G234700, Glyma.19G235600, Glyma.19G236000, Glyma.19G236400, Glyma.19G236500, Glyma.19G236600, Glyma.19G237300, Glyma.19G237800, Glyma.19G238100, Glyma.19G238400, Glyma.19G238600, Glyma.19G239000, Glyma.19G239600, Glyma.19G239900,
Glyma.19G240000, Glyma.19G240100, Glyma.19G240300, Glyma.19G240600, Glyma.19G241200, Glyma.19G241300, Glyma.19G241700, Glyma.19G242000, Glyma.19G242200, Glyma.19G242300, Glyma.19G242400, Glyma.19G242900, Glyma.19G243100, Glyma.19G244300, Glyma.19G245500, Glyma.19G245800, Glyma.19G245900, Glyma.19G246000, Glyma.19G246500, Glyma.19G247000, Glyma.19G247200, Glyma.19G247900, Glyma.19G248000, Glyma.19G248100, Glyma.19G248200,
Glyma.19G248400, Glyma.19G248700, Glyma.19G249000, Glyma.19G249300, Glyma.19G249800, Glyma.19G249900, Glyma.19G250500, Glyma.19G250800, Glyma.19G250900, Glyma.19G251000, Glyma.19G251400, Glyma.19G251800, Glyma.19G252100, Glyma.19G252200, Glyma.19G252300, Glyma.19G252700, Glyma.19G253100, Glyma.19G253400, Glyma.19G253500, Glyma.19G253700, Glyma.19G253800, Glyma.19G254200, Glyma.19G254500, Glyma.19G256100, Glyma.19G256200,
Glyma.19G256700, Glyma.19G256800, Glyma.19G257100, Glyma.19G257200, Glyma.19G257600, Glyma.19G258100, Glyma.19G258200, Glyma.19G258300, Glyma.19G259200, Glyma.19G259300, Glyma.19G259700, Glyma.19G260100, Glyma.19G260200, Glyma.19G260500, Glyma.19G261200, Glyma.19G261300, Glyma.19G261600, Glyma.19G261800, Glyma.19G262000, Glyma.19G263300, Glyma.19G263600, Glyma.19G264000, Glyma.20G000500, Glyma.20G000800, Glyma.20G001000,
Glyma.20G001200, Glyma.20G001900, Glyma.20G002500, Glyma.20G003100, Glyma.20G003800, Glyma.20G003900, Glyma.20G004000, Glyma.20G004100, Glyma.20G004300, Glyma.20G004400, Glyma.20G004500, Glyma.20G005400, Glyma.20G005500, Glyma.20G005600, Glyma.20G005800, Glyma.20G006300, Glyma.20G006600, Glyma.20G006800, Glyma.20G006900, Glyma.20G007200, Glyma.20G007400, Glyma.20G007700, Glyma.20G007800, Glyma.20G008100, Glyma.20G008200,
Glyma.20G008300, Glyma.20G008800, Glyma.20G009000, Glyma.20G009400, Glyma.20G009500, Glyma.20G009600, Glyma.20G009700, Glyma.20G010800, Glyma.20G011200, Glyma.20G011300, Glyma.20G011700, Glyma.20G012300, Glyma.20G012800, Glyma.20G013000, Glyma.20G014200, Glyma.20G014300, Glyma.20G016000, Glyma.20G016100, Glyma.20G016300, Glyma.20G016600, Glyma.20G017200, Glyma.20G017300, Glyma.20G018200, Glyma.20G018400, Glyma.20G018800,
Glyma.20G019300, Glyma.20G019600, Glyma.20G019800, Glyma.20G020000, Glyma.20G020400, Glyma.20G021000, Glyma.20G021100, Glyma.20G021300, Glyma.20G021500, Glyma.20G021800, Glyma.20G021900, Glyma.20G022100, Glyma.20G022200, Glyma.20G022400, Glyma.20G022500, Glyma.20G022600, Glyma.20G022800, Glyma.20G023200, Glyma.20G023300, Glyma.20G023400, Glyma.20G023500, Glyma.20G023800, Glyma.20G024100, Glyma.20G024600, Glyma.20G024800,
Glyma.20G025100, Glyma.20G025200, Glyma.20G025800, Glyma.20G026000, Glyma.20G026300, Glyma.20G026600, Glyma.20G026800, Glyma.20G027100, Glyma.20G027300, Glyma.20G027400, Glyma.20G027800, Glyma.20G028100, Glyma.20G028400, Glyma.20G030900, Glyma.20G031100, Glyma.20G031400, Glyma.20G032900, Glyma.20G033400, Glyma.20G033900, Glyma.20G034000, Glyma.20G034100, Glyma.20G034200, Glyma.20G034600, Glyma.20G035400, Glyma.20G035700,
Glyma.20G035800, Glyma.20G036500, Glyma.20G036900, Glyma.20G037900, Glyma.20G038800, Glyma.20G039200, Glyma.20G039300, Glyma.20G039400, Glyma.20G039700, Glyma.20G040700, Glyma.20G041000, Glyma.20G042800, Glyma.20G042900, Glyma.20G043300, Glyma.20G044200, Glyma.20G044800, Glyma.20G045100, Glyma.20G046800, Glyma.20G047200, Glyma.20G047500, Glyma.20G047600, Glyma.20G047700, Glyma.20G048200, Glyma.20G048600, Glyma.20G049900,
Glyma.20G050300, Glyma.20G050400, Glyma.20G050900, Glyma.20G051200, Glyma.20G051700, Glyma.20G051800, Glyma.20G052200, Glyma.20G052300, Glyma.20G052700, Glyma.20G053200, Glyma.20G053500, Glyma.20G054300, Glyma.20G054500, Glyma.20G054900, Glyma.20G055200, Glyma.20G055800, Glyma.20G055900, Glyma.20G056500, Glyma.20G056600, Glyma.20G057200, Glyma.20G057500, Glyma.20G059100, Glyma.20G059300, Glyma.20G060100, Glyma.20G060200,
Glyma.20G060600, Glyma.20G062500, Glyma.20G062900, Glyma.20G063000, Glyma.20G063900, Glyma.20G064300, Glyma.20G064600, Glyma.20G064700, Glyma.20G065400, Glyma.20G065500, Glyma.20G066300, Glyma.20G066400, Glyma.20G066500, Glyma.20G066800, Glyma.20G067600, Glyma.20G067700, Glyma.20G067800, Glyma.20G068500, Glyma.20G069400, Glyma.20G069700, Glyma.20G070200, Glyma.20G070600, Glyma.20G071200, Glyma.20G071300, Glyma.20G072700,
Glyma.20G073400, Glyma.20G074600, Glyma.20G075000, Glyma.20G076300, Glyma.20G076800, Glyma.20G077000, Glyma.20G077400, Glyma.20G077600, Glyma.20G078200, Glyma.20G078500, Glyma.20G078600, Glyma.20G079400, Glyma.20G080000, Glyma.20G080300, Glyma.20G080400, Glyma.20G080500, Glyma.20G080700, Glyma.20G081100, Glyma.20G081600, Glyma.20G082300, Glyma.20G082600, Glyma.20G082700, Glyma.20G082900, Glyma.20G083000, Glyma.20G084100,
Glyma.20G085200, Glyma.20G086000, Glyma.20G086400, Glyma.20G087900, Glyma.20G088300, Glyma.20G088500, Glyma.20G088900, Glyma.20G089700, Glyma.20G089800, Glyma.20G090100, Glyma.20G092100, Glyma.20G093000, Glyma.20G093300, Glyma.20G093500, Glyma.20G093600, Glyma.20G093700, Glyma.20G094100, Glyma.20G094200, Glyma.20G094900, Glyma.20G095700, Glyma.20G095800, Glyma.20G096000, Glyma.20G096100, Glyma.20G096300, Glyma.20G097100,
Glyma.20G097900, Glyma.20G099400, Glyma.20G099700, Glyma.20G100000, Glyma.20G100400, Glyma.20G100700, Glyma.20G100800, Glyma.20G100900, Glyma.20G101700, Glyma.20G103200, Glyma.20G103400, Glyma.20G103700, Glyma.20G103900, Glyma.20G104300, Glyma.20G105300, Glyma.20G105400, Glyma.20G105900, Glyma.20G106200, Glyma.20G106600, Glyma.20G108100, Glyma.20G108500, Glyma.20G108600, Glyma.20G109600, Glyma.20G110400, Glyma.20G111000,
Glyma.20G111300, Glyma.20G111500, Glyma.20G111700, Glyma.20G112600, Glyma.20G112800, Glyma.20G112900, Glyma.20G113300, Glyma.20G113800, Glyma.20G114500, Glyma.20G114700, Glyma.20G115200, Glyma.20G115300, Glyma.20G115700, Glyma.20G115900, Glyma.20G116600, Glyma.20G116900, Glyma.20G117400, Glyma.20G117700, Glyma.20G117800, Glyma.20G118800, Glyma.20G118900, Glyma.20G119100, Glyma.20G120400, Glyma.20G121000, Glyma.20G121100,
Glyma.20G122100, Glyma.20G122300, Glyma.20G122500, Glyma.20G123500, Glyma.20G123600, Glyma.20G123900, Glyma.20G124100, Glyma.20G124500, Glyma.20G124700, Glyma.20G125000, Glyma.20G125200, Glyma.20G125600, Glyma.20G126200, Glyma.20G126500, Glyma.20G126700, Glyma.20G127700, Glyma.20G127900, Glyma.20G128100, Glyma.20G128600, Glyma.20G128800, Glyma.20G130200, Glyma.20G130400, Glyma.20G130800, Glyma.20G131200, Glyma.20G131400,
Glyma.20G131500, Glyma.20G132100, Glyma.20G132400, Glyma.20G133600, Glyma.20G134100, Glyma.20G134200, Glyma.20G134800, Glyma.20G135000, Glyma.20G135200, Glyma.20G135300, Glyma.20G135500, Glyma.20G136400, Glyma.20G136500, Glyma.20G136600, Glyma.20G136800, Glyma.20G138000, Glyma.20G139200, Glyma.20G139300, Glyma.20G139500, Glyma.20G139600, Glyma.20G139800, Glyma.20G140600, Glyma.20G140700, Glyma.20G142000, Glyma.20G142100,
Glyma.20G142200, Glyma.20G142800, Glyma.20G143000, Glyma.20G143200, Glyma.20G143500, Glyma.20G143600, Glyma.20G144000, Glyma.20G144200, Glyma.20G144300, Glyma.20G144500, Glyma.20G145500, Glyma.20G146100, Glyma.20G146600, Glyma.20G146700, Glyma.20G147300, Glyma.20G148500, Glyma.20G148800, Glyma.20G148900, Glyma.20G149000, Glyma.20G149200, Glyma.20G149800, Glyma.20G150800, Glyma.20G152100, Glyma.20G152200, Glyma.20G152300,
Glyma.20G152400, Glyma.20G152800, Glyma.20G153000, Glyma.20G153500, Glyma.20G153700, Glyma.20G154100, Glyma.20G154500, Glyma.20G154700, Glyma.20G155200, Glyma.20G156000, Glyma.20G156200, Glyma.20G156300, Glyma.20G156600, Glyma.20G156900, Glyma.20G157100, Glyma.20G157300, Glyma.20G158400, Glyma.20G158500, Glyma.20G159000, Glyma.20G159100, Glyma.20G159600, Glyma.20G159700, Glyma.20G160500, Glyma.20G161300, Glyma.20G163600,
Glyma.20G164500, Glyma.20G165300, Glyma.20G165400, Glyma.20G165500, Glyma.20G165900, Glyma.20G166500, Glyma.20G166600, Glyma.20G166900, Glyma.20G167100, Glyma.20G167600, Glyma.20G168400, Glyma.20G169100, Glyma.20G169300, Glyma.20G169600, Glyma.20G169700, Glyma.20G170000, Glyma.20G170200, Glyma.20G170300, Glyma.20G170400, Glyma.20G170700, Glyma.20G171100, Glyma.20G171800, Glyma.20G172200, Glyma.20G172800, Glyma.20G173200,
Glyma.20G173700, Glyma.20G174000, Glyma.20G174700, Glyma.20G174800, Glyma.20G175200, Glyma.20G176000, Glyma.20G176200, Glyma.20G177100, Glyma.20G177200, Glyma.20G177600, Glyma.20G177800, Glyma.20G177900, Glyma.20G178000, Glyma.20G178300, Glyma.20G178400, Glyma.20G178500, Glyma.20G178800, Glyma.20G179200, Glyma.20G179800, Glyma.20G179900, Glyma.20G180100, Glyma.20G180500, Glyma.20G180600, Glyma.20G180800, Glyma.20G181000,
Glyma.20G181300, Glyma.20G182300, Glyma.20G182500, Glyma.20G182600, Glyma.20G182800, Glyma.20G183900, Glyma.20G184200, Glyma.20G184600, Glyma.20G184700, Glyma.20G185000, Glyma.20G186300, Glyma.20G186400, Glyma.20G187100, Glyma.20G187300, Glyma.20G187900, Glyma.20G188100, Glyma.20G188200, Glyma.20G189500, Glyma.20G189700, Glyma.20G189900, Glyma.20G190200, Glyma.20G191500, Glyma.20G191700, Glyma.20G191800, Glyma.20G192300,
Glyma.20G192500, Glyma.20G192600, Glyma.20G193000, Glyma.20G193200, Glyma.20G193300, Glyma.20G193400, Glyma.20G194100, Glyma.20G194200, Glyma.20G194800, Glyma.20G194900, Glyma.20G195100, Glyma.20G195200, Glyma.20G196500, Glyma.20G196600, Glyma.20G197300, Glyma.20G197400, Glyma.20G197700, Glyma.20G197900, Glyma.20G198200, Glyma.20G198500, Glyma.20G199000, Glyma.20G199100, Glyma.20G200400, Glyma.20G200900, Glyma.20G201000,
Glyma.20G201300, Glyma.20G201700, Glyma.20G202000, Glyma.20G202900, Glyma.20G203100, Glyma.20G203700, Glyma.20G203800, Glyma.20G204600, Glyma.20G205400, Glyma.20G205500, Glyma.20G205700, Glyma.20G206000, Glyma.20G206700, Glyma.20G207800, Glyma.20G208900, Glyma.20G209000, Glyma.20G209200, Glyma.20G209600, Glyma.20G211700, Glyma.20G211800, Glyma.20G211900, Glyma.20G212000, Glyma.20G212200, Glyma.20G212600, Glyma.20G213300,
Glyma.20G213600, Glyma.20G214400, Glyma.20G214500, Glyma.20G214600, Glyma.20G215200, Glyma.20G215300, Glyma.20G215400, Glyma.20G216000, Glyma.20G216100, Glyma.20G216200, Glyma.20G216500, Glyma.20G217200, Glyma.20G217800, Glyma.20G218000, Glyma.20G219400, Glyma.20G219800, Glyma.20G220100, Glyma.20G220200, Glyma.20G220300, Glyma.20G220400, Glyma.20G220700, Glyma.20G220800, Glyma.20G221000, Glyma.20G221200, Glyma.20G221300,
Glyma.20G222000, Glyma.20G222400, Glyma.20G222700, Glyma.20G222800, Glyma.20G223100, Glyma.20G223700, Glyma.20G224400, Glyma.20G224800, Glyma.20G225000, Glyma.20G225100, Glyma.20G225500, Glyma.20G225700, Glyma.20G226300, Glyma.20G227100, Glyma.20G227200, Glyma.20G228300, Glyma.20G228600, Glyma.20G229100, Glyma.20G229300, Glyma.20G229400, Glyma.20G229800, Glyma.20G230000, Glyma.20G230100, Glyma.20G230300, Glyma.20G230900,
Glyma.20G231200, Glyma.20G231900, Glyma.20G232900, Glyma.20G233100, Glyma.20G233900, Glyma.20G234000, Glyma.20G234600, Glyma.20G235000, Glyma.20G236200, Glyma.20G236400, Glyma.20G236500, Glyma.20G237400, Glyma.20G237600, Glyma.20G238500, Glyma.20G238700, Glyma.20G238800, Glyma.20G239000, Glyma.20G239200, Glyma.20G239400, Glyma.20G239800, Glyma.20G239900, Glyma.20G240300, Glyma.20G241200, Glyma.20G241400, Glyma.20G241500,
Glyma.20G241900, Glyma.20G242200, Glyma.20G242900, Glyma.20G243100, Glyma.20G243300, Glyma.20G244500, Glyma.20G245200, Glyma.20G245300, Glyma.20G245400, Glyma.20G245500, Glyma.20G245800, Glyma.20G246500, Glyma.20G246700, Glyma.20G247000, Glyma.20G247500, Glyma.20G248000, Glyma.20G248100, Glyma.20G248900, Glyma.20G249400, Glyma.20G249500, Glyma.20G249700, Glyma.U000100, Glyma.U001100, Glyma.U001400, Glyma.U001700,
Glyma.U001800, Glyma.U001900, Glyma.U002000, Glyma.U002500, Glyma.U002800, Glyma.U003700, Glyma.U003900, Glyma.U004500, Glyma.U005500, Glyma.U007600, Glyma.U008400, Glyma.U008900, Glyma.U009000, Glyma.U009200, Glyma.U009400, Glyma.U009500, Glyma.U010100, Glyma.U010500, Glyma.U011000, Glyma.U011400, Glyma.U012100, Glyma.U012200, Glyma.U012800, Glyma.U013100, Glyma.U013700,
Glyma.U015200, Glyma.U015400, Glyma.U015600, Glyma.U015800, Glyma.U016000, Glyma.U016500, Glyma.U016700, Glyma.U016800, Glyma.U017000, Glyma.U017600, Glyma.U017700, Glyma.U018000, Glyma.U018100, Glyma.U019700, Glyma.U020000, Glyma.U020800, Glyma.U020900, Glyma.U022000, Glyma.U022100, Glyma.U023100, Glyma.U024500, Glyma.U025900, Glyma.U026100, Glyma.U026200, Glyma.U026800
